IMP biosynthesis via de novo pathway in Maribacter caenipelagi

Class: Purine metabolism. Proteins placed by automatic annotation (unreviewed entries).

Sub-pathway: IMP from 5-formamido-1-(5-phospho-D-ribosyl)imidazole-4-carboxamide
Step 1 of 1: IMP cyclohydrolase (EC 3.5.4.10); phosphoribosylaminoimidazolecarboxamide formyltransferase (EC 2.1.2.3). Genes: purH (DFQ03_3489, A0A4R7CVA5)
  IMP + H2O = 5-formamido-1-(5-phospho-D-ribosyl)imidazole-4-carboxamide [RHEA:18445]
  (6R)-10-formyltetrahydrofolate + 5-amino-1-(5-phospho-beta-D-ribosyl)imidazole-4-carboxamide = 5-formamido-1-(5-phospho-D-ribosyl)imidazole-4-carboxamide + (6S)-5,6,7,8-tetrahydrofolate [RHEA:22192]

Sub-pathway: N(1)-(5-phospho-D-ribosyl)glycinamide from 5-phospho-alpha-D-ribose 1-diphosphate
Step 2 of 2: phosphoribosylamine--glycine ligase (EC 6.3.4.13). Genes: purD (DFQ03_0363, A0A4R7DEA8)
  5-phospho-beta-D-ribosylamine + glycine + ATP = N(1)-(5-phospho-beta-D-ribosyl)glycinamide + ADP + phosphate + H(+) [RHEA:17453]

Sub-pathway: N(2)-formyl-N(1)-(5-phospho-D-ribosyl)glycinamide from N(1)-(5-phospho-D-ribosyl)glycinamide (10-formyl THF route)
Step 1 of 1: phosphoribosylglycinamide formyltransferase 1 (EC 2.1.2.2). Genes: purN (DFQ03_3275, A0A4R7CY01)
  N(1)-(5-phospho-beta-D-ribosyl)glycinamide + (6R)-10-formyltetrahydrofolate = N(2)-formyl-N(1)-(5-phospho-beta-D-ribosyl)glycinamide + (6S)-5,6,7,8-tetrahydrofolate + H(+) [RHEA:15053]

Sub-pathway: 5-amino-1-(5-phospho-D-ribosyl)imidazole from N(2)-formyl-N(1)-(5-phospho-D-ribosyl)glycinamide
Step 1 of 2: phosphoribosylformylglycinamidine synthase (EC 6.3.5.3). Genes: purL (DFQ03_2045, A0A4R7D6P3)
  N(2)-formyl-N(1)-(5-phospho-beta-D-ribosyl)glycinamide + L-glutamine + ATP + H2O = 2-formamido-N(1)-(5-O-phospho-beta-D-ribosyl)acetamidine + L-glutamate + ADP + phosphate + H(+) [RHEA:17129]
Step 2 of 2: phosphoribosylformylglycinamidine cyclo-ligase (EC 6.3.3.1). Genes: DFQ03_1381 (A0A4R7D921)
  2-formamido-N(1)-(5-O-phospho-beta-D-ribosyl)acetamidine + ATP = 5-amino-1-(5-phospho-beta-D-ribosyl)imidazole + ADP + phosphate + H(+) [RHEA:23032]

Sub-pathway: 5-amino-1-(5-phospho-D-ribosyl)imidazole-4-carboxylate from 5-amino-1-(5-phospho-D-ribosyl)imidazole (N5-CAIR route)
Step 1 of 2: 5-(carboxyamino)imidazole ribonucleotide synthase (EC 6.3.4.18). Genes: purK (DFQ03_0994, A0A4R7DDD3)
  5-amino-1-(5-phospho-beta-D-ribosyl)imidazole + hydrogencarbonate + ATP = 5-carboxyamino-1-(5-phospho-D-ribosyl)imidazole + ADP + phosphate + 2 H(+) [RHEA:19317]
Step 2 of 2: 5-(carboxyamino)imidazole ribonucleotide mutase (EC 5.4.99.18). Genes: purE (DFQ03_0993, A0A4R7DCW5)
  5-carboxyamino-1-(5-phospho-D-ribosyl)imidazole + H(+) = 5-amino-1-(5-phospho-D-ribosyl)imidazole-4-carboxylate [RHEA:13193]

Sub-pathway: 5-amino-1-(5-phospho-D-ribosyl)imidazole-4-carboxamide from 5-amino-1-(5-phospho-D-ribosyl)imidazole-4-carboxylate
Step 1 of 2: phosphoribosylaminoimidazolesuccinocarboxamide synthase (EC 6.3.2.6). Genes: purC (DFQ03_2755, A0A4R7CY17)
  5-amino-1-(5-phospho-D-ribosyl)imidazole-4-carboxylate + L-aspartate + ATP = (2S)-2-[5-amino-1-(5-phospho-beta-D-ribosyl)imidazole-4-carboxamido]succinate + ADP + phosphate + 2 H(+) [RHEA:22628]
Step 2 of 2: adenylosuccinate lyase (EC 4.3.2.2). Genes: DFQ03_1999 (A0A4V3E262)
  (2S)-2-[5-amino-1-(5-phospho-beta-D-ribosyl)imidazole-4-carboxamido]succinate = 5-amino-1-(5-phospho-beta-D-ribosyl)imidazole-4-carboxamide + fumarate [RHEA:23920]
  N(6)-(1,2-dicarboxyethyl)-AMP = fumarate + AMP [RHEA:16853]

Sub-pathway: formate from 10-formyl-5,6,7,8-tetrahydrofolate
Step 1 of 1: formyltetrahydrofolate deformylase (EC 3.5.1.10). Genes: purU (DFQ03_1392, A0A4R7D6V9)
  (6R)-10-formyltetrahydrofolate + H2O = (6S)-5,6,7,8-tetrahydrofolate + formate + H(+) [RHEA:19833]
